A KEGG organism pathway
Organism: Struthio camelus australis (South African ostrich) (Eukaryotes > Animals > Birds > Palaeognathae)
Projected from a reference pathway through KEGG orthologs, so not all of it need apply to this organism.

Reactions:
- (1R,2S)-Naphthalene 1,2-oxide => (1R)-Hydroxy-(2R)-glutathionyl-1,2-dihydronaphthalene. (1R,2S)-Naphthalene 1,2-oxide + Glutathione <=> (1R)-Hydroxy-(2R)-glutathionyl-1,2-dihydronaphthalene (R07002, EC 2.5.1.18). Catalysed by glutathione S-transferase: 104142443, 104142541, 104145494, 104145499, 104151940, 104151966, 104152236, 104152237, MGST2 (104153397), MGST3 (104142677), MGST1 (104142150); prostaglandin-H2 D-isomerase / glutathione transferase: HPGDS (104143793); glutathione S-transferase kappa 1: GSTK1 (104150757).
- (1R,2S)-Naphthalene 1,2-oxide => 1,2-Dihydronaphthalene-1,2-diol. (1R,2S)-Naphthalene 1,2-oxide + H2O <=> 1,2-Dihydronaphthalene-1,2-diol (R07013, EC 3.3.2.9). Catalysed by microsomal epoxide hydrolase: EPHX1 (104151569), 104151692.
- (1S,2R)-Naphthalene 1,2-oxide => (1R)-Glutathionyl-(2R)-hydroxy-1,2-dihydronaphthalene. (1S,2R)-Naphthalene 1,2-oxide + Glutathione <=> (1R)-Glutathionyl-(2R)-hydroxy-1,2-dihydronaphthalene (R07003, EC 2.5.1.18). Catalysed by glutathione S-transferase: 104142443, 104142541, 104145494, 104145499, 104151940, 104151966, 104152236, 104152237, MGST2, MGST3, MGST1; prostaglandin-H2 D-isomerase / glutathione transferase: HPGDS; glutathione S-transferase kappa 1: GSTK1.
- (1S,2R)-Naphthalene 1,2-oxide => (1S)-Hydroxy-(2S)-glutathionyl-1,2-dihydronaphthalene. (1S,2R)-Naphthalene 1,2-oxide + Glutathione <=> (1S)-Hydroxy-(2S)-glutathionyl-1,2-dihydronaphthalene (R07004, EC 2.5.1.18). Catalysed by glutathione S-transferase: 104142443, 104142541, 104145494, 104145499, 104151940, 104151966, 104152236, 104152237, MGST2, MGST3, MGST1; prostaglandin-H2 D-isomerase / glutathione transferase: HPGDS; glutathione S-transferase kappa 1: GSTK1.
- (1S,2R)-Naphthalene 1,2-oxide => 1,2-Dihydronaphthalene-1,2-diol. (1S,2R)-Naphthalene 1,2-oxide + H2O <=> 1,2-Dihydronaphthalene-1,2-diol (R07014, EC 3.3.2.9). Catalysed by microsomal epoxide hydrolase: EPHX1, 104151692.
- 1-Nitronaphthalene-7,8-oxide => 1-Nitro-7-hydroxy-8-glutathionyl-7,8-dihydronaphthalene. 1-Nitronaphthalene-7,8-oxide + Glutathione <=> 1-Nitro-7-hydroxy-8-glutathionyl-7,8-dihydronaphthalene (R07023, EC 2.5.1.18). Catalysed by glutathione S-transferase: 104142443, 104142541, 104145494, 104145499, 104151940, 104151966, 104152236, 104152237, MGST2, MGST3, MGST1; prostaglandin-H2 D-isomerase / glutathione transferase: HPGDS; glutathione S-transferase kappa 1: GSTK1.
- 1-Nitronaphthalene-7,8-oxide => 1-Nitro-7-glutathionyl-8-hydroxy-7,8-dihydronaphthalene. 1-Nitronaphthalene-7,8-oxide + Glutathione <=> 1-Nitro-7-glutathionyl-8-hydroxy-7,8-dihydronaphthalene (R07024, EC 2.5.1.18). Catalysed by glutathione S-transferase: 104142443, 104142541, 104145494, 104145499, 104151940, 104151966, 104152236, 104152237, MGST2, MGST3, MGST1; prostaglandin-H2 D-isomerase / glutathione transferase: HPGDS; glutathione S-transferase kappa 1: GSTK1.
- 1-Nitronaphthalene-5,6-oxide => 1-Nitro-5-hydroxy-6-glutathionyl-5,6-dihydronaphthalene. 1-Nitronaphthalene-5,6-oxide + Glutathione <=> 1-Nitro-5-hydroxy-6-glutathionyl-5,6-dihydronaphthalene (R07025, EC 2.5.1.18). Catalysed by glutathione S-transferase: 104142443, 104142541, 104145494, 104145499, 104151940, 104151966, 104152236, 104152237, MGST2, MGST3, MGST1; prostaglandin-H2 D-isomerase / glutathione transferase: HPGDS; glutathione S-transferase kappa 1: GSTK1.
- 1-Nitronaphthalene-5,6-oxide => 1-Nitro-5-glutathionyl-6-hydroxy-5,6-dihydronaphthalene. 1-Nitronaphthalene-5,6-oxide + Glutathione <=> 1-Nitro-5-glutathionyl-6-hydroxy-5,6-dihydronaphthalene (R07026, EC 2.5.1.18). Catalysed by glutathione S-transferase: 104142443, 104142541, 104145494, 104145499, 104151940, 104151966, 104152236, 104152237, MGST2, MGST3, MGST1; prostaglandin-H2 D-isomerase / glutathione transferase: HPGDS; glutathione S-transferase kappa 1: GSTK1.
- 1-Nitronaphthalene-5,6-oxide => 1-Nitro-5,6-dihydroxy-dihydronaphthalene. 1-Nitronaphthalene-5,6-oxide + H2O <=> 1-Nitro-5,6-dihydroxy-dihydronaphthalene (R07027, EC 3.3.2.9). Catalysed by microsomal epoxide hydrolase: EPHX1, 104151692.
- Bromobenzene-3,4-oxide => 3,4-Dihydro-3-hydroxy-4-S-glutathionyl bromobenzene. Bromobenzene-3,4-oxide + Glutathione <=> 3,4-Dihydro-3-hydroxy-4-S-glutathionyl bromobenzene (R07069, EC 2.5.1.18). Catalysed by glutathione S-transferase: 104142443, 104142541, 104145494, 104145499, 104151940, 104151966, 104152236, 104152237, MGST2, MGST3, MGST1; prostaglandin-H2 D-isomerase / glutathione transferase: HPGDS; glutathione S-transferase kappa 1: GSTK1.
- Bromobenzene-3,4-oxide => Bromobenzene-3,4-dihydrodiol. Bromobenzene-3,4-oxide + H2O <=> Bromobenzene-3,4-dihydrodiol (R07071, EC 3.3.2.9). Catalysed by microsomal epoxide hydrolase: EPHX1, 104151692.
- Bromobenzene-2,3-oxide => 2,3-Dihydro-2-S-glutathionyl-3-hydroxy bromobenzene. Bromobenzene-2,3-oxide + Glutathione <=> 2,3-Dihydro-2-S-glutathionyl-3-hydroxy bromobenzene (R07070, EC 2.5.1.18). Catalysed by glutathione S-transferase: 104142443, 104142541, 104145494, 104145499, 104151940, 104151966, 104152236, 104152237, MGST2, MGST3, MGST1; prostaglandin-H2 D-isomerase / glutathione transferase: HPGDS; glutathione S-transferase kappa 1: GSTK1.
- Bromobenzene-2,3-oxide => Bromobenzene-2,3-dihydrodiol. Bromobenzene-2,3-oxide + H2O <=> Bromobenzene-2,3-dihydrodiol (R07072, EC 3.3.2.9). Catalysed by microsomal epoxide hydrolase: EPHX1, 104151692.
- Benzo[a]pyrene-7,8-oxide => Benzo[a]pyrene-7,8-dihydrodiol. Benzo[a]pyrene-7,8-oxide + H2O <=> Benzo[a]pyrene-7,8-dihydrodiol (R07082, EC 3.3.2.9). Catalysed by microsomal epoxide hydrolase: EPHX1, 104151692.
- Benzo[a]pyrene-7,8-dihydrodiol => 7,8-Dihydro-7-hydroxy-8-S-glutathionyl-benzo[a]pyrene. Benzo[a]pyrene-7,8-dihydrodiol + Glutathione <=> 7,8-Dihydro-7-hydroxy-8-S-glutathionyl-benzo[a]pyrene + H2O (R07084, EC 2.5.1.18). Catalysed by glutathione S-transferase: 104142443, 104142541, 104145494, 104145499, 104151940, 104151966, 104152236, 104152237, MGST2, MGST3, MGST1; prostaglandin-H2 D-isomerase / glutathione transferase: HPGDS; glutathione S-transferase kappa 1: GSTK1.
- Benzo[a]pyrene-4,5-oxide => 4,5-Dihydro-4-hydroxy-5-S-glutathionyl-benzo[a]pyrene. Benzo[a]pyrene-4,5-oxide + Glutathione <=> 4,5-Dihydro-4-hydroxy-5-S-glutathionyl-benzo[a]pyrene (R07083, EC 2.5.1.18). Catalysed by glutathione S-transferase: 104142443, 104142541, 104145494, 104145499, 104151940, 104151966, 104152236, 104152237, MGST2, MGST3, MGST1; prostaglandin-H2 D-isomerase / glutathione transferase: HPGDS; glutathione S-transferase kappa 1: GSTK1.
- 2,2-Dichloroacetaldehyde => S-(2,2-Dichloro-1-hydroxy)ethyl glutathione. 2,2-Dichloroacetaldehyde + Glutathione <=> S-(2,2-Dichloro-1-hydroxy)ethyl glutathione (R07091, EC 2.5.1.18). Catalysed by glutathione S-transferase: 104142443, 104142541, 104145494, 104145499, 104151940, 104151966, 104152236, 104152237, MGST2, MGST3, MGST1; prostaglandin-H2 D-isomerase / glutathione transferase: HPGDS; glutathione S-transferase kappa 1: GSTK1.
- 1,1-Dichloroethylene epoxide => 2-(S-Glutathionyl)acetyl chloride. 1,1-Dichloroethylene epoxide + Glutathione <=> 2-(S-Glutathionyl)acetyl chloride + Hydrochloric acid (R07092, EC 2.5.1.18). Catalysed by glutathione S-transferase: 104142443, 104142541, 104145494, 104145499, 104151940, 104151966, 104152236, 104152237, MGST2, MGST3, MGST1; prostaglandin-H2 D-isomerase / glutathione transferase: HPGDS; glutathione S-transferase kappa 1: GSTK1.
- 2-(S-Glutathionyl)acetyl chloride => 2-(S-Glutathionyl)acetyl glutathione. 2-(S-Glutathionyl)acetyl chloride + Glutathione <=> 2-(S-Glutathionyl)acetyl glutathione + Hydrochloric acid (R07094, EC 2.5.1.18). Catalysed by glutathione S-transferase: 104142443, 104142541, 104145494, 104145499, 104151940, 104151966, 104152236, 104152237, MGST2, MGST3, MGST1; prostaglandin-H2 D-isomerase / glutathione transferase: HPGDS; glutathione S-transferase kappa 1: GSTK1.
- Chloroacetyl chloride => S-(2-Chloroacetyl)glutathione. Chloroacetyl chloride + Glutathione <=> S-(2-Chloroacetyl)glutathione + Hydrochloric acid (R07093, EC 2.5.1.18). Catalysed by glutathione S-transferase: 104142443, 104142541, 104145494, 104145499, 104151940, 104151966, 104152236, 104152237, MGST2, MGST3, MGST1; prostaglandin-H2 D-isomerase / glutathione transferase: HPGDS; glutathione S-transferase kappa 1: GSTK1.
- Chloral hydrate => Trichloroacetate. Chloral hydrate + NAD+ <=> Trichloroacetate + NADH + H+ (R07104, EC 1.2.1.5). Catalysed by aldehyde dehydrogenase (NAD(P)+): 104149103, 104149107.
- Chloral hydrate => Trichloroethanol. Chloral hydrate + NADH + H+ <=> Trichloroethanol + NAD+ + H2O (R07105, EC 1.1.1.1). Catalysed by S-(hydroxymethyl)glutathione dehydrogenase / alcohol dehydrogenase: ADH5 (104153427); alcohol dehydrogenase 1/7: 104153430, 104153431; alcohol dehydrogenase 4: 104153432.
- Trichloroethanol <=> Trichloroethanol glucuronide. Trichloroethanol + UDP-glucuronate <=> Trichloroethanol glucuronide + UDP (R07106, EC 2.4.1.17). Catalysed by glucuronosyltransferase: 104152064, 104148574, 104148577.
- Trichloroethene => S-(1,2-Dichlorovinyl)glutathione. Trichloroethene + Glutathione <=> S-(1,2-Dichlorovinyl)glutathione + Hydrochloric acid (R07100, EC 2.5.1.18). Catalysed by glutathione S-transferase: 104142443, 104142541, 104145494, 104145499, 104151940, 104151966, 104152236, 104152237, MGST2, MGST3, MGST1; prostaglandin-H2 D-isomerase / glutathione transferase: HPGDS; glutathione S-transferase kappa 1: GSTK1.
- 2-Bromoacetaldehyde => S-(Formylmethyl)glutathione. 2-Bromoacetaldehyde + Glutathione <=> S-(Formylmethyl)glutathione + Hydrobromic acid (R07116, EC 2.5.1.18). Catalysed by glutathione S-transferase: 104142443, 104142541, 104145494, 104145499, 104151940, 104151966, 104152236, 104152237, MGST2, MGST3, MGST1; prostaglandin-H2 D-isomerase / glutathione transferase: HPGDS; glutathione S-transferase kappa 1: GSTK1.
- 1,2-Dibromoethane => Glutathione episulfonium ion. 1,2-Dibromoethane + Glutathione + H+ <=> Glutathione episulfonium ion + 2 Hydrobromic acid (R07113, EC 2.5.1.18). Catalysed by glutathione S-transferase: 104142443, 104142541, 104145494, 104145499, 104151940, 104151966, 104152236, 104152237, MGST2, MGST3, MGST1; prostaglandin-H2 D-isomerase / glutathione transferase: HPGDS; glutathione S-transferase kappa 1: GSTK1.
- Aflatoxin B1-exo-8,9-epoxide => Aflatoxin B1exo-8,9-epoxide-GSH. Aflatoxin B1-exo-8,9-epoxide + Glutathione <=> Aflatoxin B1exo-8,9-epoxide-GSH (R09409, EC 2.5.1.18). Catalysed by glutathione S-transferase: 104142443, 104142541, 104145494, 104145499, 104151940, 104151966, 104152236, 104152237, MGST2, MGST3, MGST1; prostaglandin-H2 D-isomerase / glutathione transferase: HPGDS; glutathione S-transferase kappa 1: GSTK1.
- Aflatoxin B1-exo-8,9-epoxide => Aflatoxin B1 diol. Aflatoxin B1-exo-8,9-epoxide + H2O <=> Aflatoxin B1 diol (R09410, EC 3.3.2.9). Catalysed by microsomal epoxide hydrolase: EPHX1, 104151692.
- Aflatoxin B1 dialdehyde <=> 1,2,3,4-Tetrahydro-alpha,7-dihydroxy-beta-(hydroxymethyl)-9-methoxy-3,4-dioxocyclopenta[c][1]benzopyran-6-propanal (R09412). Catalysed by aflatoxin B1 aldehyde reductase: 104149150.
- 1,2,3,4-Tetrahydro-alpha,7-dihydroxy-beta-(hydroxymethyl)-9-methoxy-3,4-dioxocyclopenta[c][1]benzopyran-6-propanal <=> 6-[2,3-Dihydroxy-1-(hydroxymethyl)propyl]-1,2-dihydro-7-hydroxy-9-methoxy-cyclopenta[c][1]benzopyran-3,4-dione (R09414). Catalysed by aflatoxin B1 aldehyde reductase: 104149150.
- Aflatoxin B1 dialdehyde <=> alpha-(1,2-Dihydroxyethyl)-1,2,3,4-tetrahydro-7-hydroxy-9-methoxy-3,4-dioxocyclopenta[c][1]benzopyran-6-acetaldehyde (R09413). Catalysed by aflatoxin B1 aldehyde reductase: 104149150.
- alpha-(1,2-Dihydroxyethyl)-1,2,3,4-tetrahydro-7-hydroxy-9-methoxy-3,4-dioxocyclopenta[c][1]benzopyran-6-acetaldehyde <=> 6-[2,3-Dihydroxy-1-(hydroxymethyl)propyl]-1,2-dihydro-7-hydroxy-9-methoxy-cyclopenta[c][1]benzopyran-3,4-dione (R09415). Catalysed by aflatoxin B1 aldehyde reductase: 104149150.
- 1a,11b-Dihydro-4,9-dimethylbenz[a]anthra[3,4-b]oxirene => trans-3,4-Dihydro-3,4-dihydroxy-7,12-dimethylbenz[a]anthracene. 1a,11b-Dihydro-4,9-dimethylbenz[a]anthra[3,4-b]oxirene + H2O <=> trans-3,4-Dihydro-3,4-dihydroxy-7,12-dimethylbenz[a]anthracene (R09417, EC 3.3.2.9). Catalysed by microsomal epoxide hydrolase: EPHX1, 104151692.
- 4-(N-Nitrosomethylamino)-1-(3-pyridyl)-1-butanone => 4-(Methylnitrosamino)-1-(3-pyridyl)-1-butanol. 4-(N-Nitrosomethylamino)-1-(3-pyridyl)-1-butanone + NADPH + H+ <=> 4-(Methylnitrosamino)-1-(3-pyridyl)-1-butanol + NADP+ (R09420, EC 1.1.1.146, 1.1.1.184). Catalysed by carbonyl reductase 1: 104139438; corticosteroid 11-beta-dehydrogenase isozyme 1: 104142316, 104142317, 104152222.
- Links 4-(Methylnitrosamino)-1-(3-pyridyl)-1-butanol and 4-(Methylnitrosamino)-1-(3-pyridyl)-1-butanol glucuronide. 4-(Methylnitrosamino)-1-(3-pyridyl)-1-butanol + UDP-glucuronate <=> 4-(Methylnitrosamino)-1-(3-pyridyl)-1-butanol glucuronide + UDP (R09426, EC 2.4.1.17). Catalysed by glucuronosyltransferase: 104152064, 104148574, 104148577.
- Links 4-(Methylnitrosamino)-1-(3-pyridyl)-1-butanol and NNAL-N-glucuronide. 4-(Methylnitrosamino)-1-(3-pyridyl)-1-butanol + UDP-glucuronate <=> NNAL-N-glucuronide + UDP (R09427, EC 2.4.1.17). Catalysed by glucuronosyltransferase: 104152064, 104148574, 104148577.
- 7,12-Dimethylbenz[a]anthracene 5,6-oxide => trans-5,6-Dihydro-5,6-dihydroxy-7,12-dimethylbenz[a]anthracene. 7,12-Dimethylbenz[a]anthracene 5,6-oxide + H2O <=> trans-5,6-Dihydro-5,6-dihydroxy-7,12-dimethylbenz[a]anthracene (R09443, EC 3.3.2.9). Catalysed by microsomal epoxide hydrolase: EPHX1, 104151692.

Compounds on the reference map, across all species:
Nicotine; Naphthalene; 1,4-Naphthoquinone; Naphthalene-1,2-diol; 1,2-Dihydronaphthalene-1,2-diol; Chloroacetic acid; Trichloroethene; Aflatoxin B1; Chloral hydrate; Trichloroethanol; Benzo[a]pyrene; Bromobenzene; 1,2-Dibromoethane; TCE epoxide; Dichloroacetate; Trichloroacetate; Aflatoxin B1exo-8,9-epoxide-GSH; 2-Naphthol; 1-Naphthol; 1,1-Dichloroethylene; 1-Nitronaphthalene; 4-Bromophenol; 9-Hydroxybenzo[a]pyrene; 1,2-Naphthoquinone; 1,2-Dihydroxy-3,4-epoxy-1,2,3,4-tetrahydronaphthalene; 1,4-Dihydroxynaphthalene; (1R,2S)-Naphthalene 1,2-oxide; (1S,2R)-Naphthalene 1,2-oxide; 1-Nitrosonaphthalene; N-Hydroxy-1-aminonaphthalene; 1-Naphthylamine; (1R)-Hydroxy-(2R)-glutathionyl-1,2-dihydronaphthalene; (1S)-Hydroxy-(2S)-glutathionyl-1,2-dihydronaphthalene; (1R)-Glutathionyl-(2R)-hydroxy-1,2-dihydronaphthalene; (1R)-Hydroxy-(2R)-N-acetyl-L-cysteinyl-1,2-dihydronaphthalene; (1R)-N-Acetyl-L-cysteinyl-(2R)-hydroxy-1,2-dihydronaphthalene; (1S)-Hydroxy-(2S)-N-acetyl-L-cysteinyl-1,2-dihydronaphthalene; (1R,2R)-3-[(1,2-Dihydro-2-hydroxy-1-naphthalenyl)thio]-2-oxopropanoic acid; 1-Nitronaphthalene-5,6-oxide; 1-Nitro-5,6-dihydroxy-dihydronaphthalene; 1-Nitronaphthalene-7,8-oxide; 1-Nitro-7-hydroxy-8-glutathionyl-7,8-dihydronaphthalene; 1-Nitro-7-glutathionyl-8-hydroxy-7,8-dihydronaphthalene; 1-Nitro-5-hydroxy-6-glutathionyl-5,6-dihydronaphthalene; 1-Nitro-5-glutathionyl-6-hydroxy-5,6-dihydronaphthalene; Bromobenzene-3,4-oxide; Bromobenzene-2,3-oxide; 2-Bromophenol; Bromobenzene-2,3-dihydrodiol; 4-Bromocatechol; Bromobenzene-3,4-dihydrodiol; 4-Bromophenol-2,3-epoxide; 4-Bromo-3,5-cyclohexadiene-1,2-dione; 3,4-Dihydro-3-hydroxy-4-S-glutathionyl bromobenzene; 2,3-Dihydro-2-S-glutathionyl-3-hydroxy bromobenzene; Benzo[a]pyrene-9,10-oxide; Benzo[a]pyrene-7,8-oxide; Benzo[a]pyrene-4,5-oxide; Benzo[a]pyrene-7,8-dihydrodiol; Benzo[a]pyrene-7,8-dihydrodiol-9,10-oxide; 9-Hydroxybenzo[a]pyrene-4,5-oxide; 4,5-Dihydro-4-hydroxy-5-S-glutathionyl-benzo[a]pyrene; 7,8-Dihydro-7-hydroxy-8-S-glutathionyl-benzo[a]pyrene; 1,1-Dichloroethylene epoxide; 2,2-Dichloroacetaldehyde; Chloroacetyl chloride; 2,2-Dichloro-1,1-ethanediol; S-(2,2-Dichloro-1-hydroxy)ethyl glutathione; 2-S-Glutathionyl acetate; 2-(S-Glutathionyl)acetyl glutathione; S-(2-Chloroacetyl)glutathione; 2-(S-Glutathionyl)acetyl chloride; Chloral; Dichloroacetyl chloride; S-(1,2-Dichlorovinyl)glutathione; Trichloroethanol glucuronide; 2-Bromoacetaldehyde; S-(Formylmethyl)glutathione; Thiodiacetic acid; Thiodiacetic acid sulfoxide; Glutathione episulfonium ion; S-(2-Hydroxyethyl)glutathione; S-(2-Hydroxyethyl)-N-acetyl-L-cysteine; S-[2-(N7-Guanyl)ethyl]-N-acetyl-L-cysteine; 4-(N-Nitrosomethylamino)-1-(3-pyridyl)-1-butanone; Aflatoxin M1; 7,12-Dimethylbenz[a]anthracene; 1a,11b-Dihydro-4,9-dimethylbenz[a]anthra[3,4-b]oxirene; trans-3,4-Dihydro-3,4-dihydroxy-7,12-dimethylbenz[a]anthracene; (1aalpha,2beta,3alpha,11calpha)-1a,2,3,11c-Tetrahydro-6,11-dimethylbenzo[6,7]phenanthro[3,4-b]oxirene-2,3-diol; 7-Hydroxymethyl-12-methylbenz[a]anthracene; 7-Hydroxymethyl-12-methylbenz[a]anthracene sulfate; 4-[(Hydroxymethyl)nitrosoamino]-1-(3-pyridinyl)-1-butanone; 4-(Nitrosoamino)-1-(3-pyridinyl)-1-butanone; 4-Hydroxy-1-(3-pyridinyl)-1-butanone; 4-Hydroxy-4-(methylnitrosoamino)-1-(3-pyridinyl)-1-butanone; 4-Oxo-1-(3-pyridyl)-1-butanone; N-Nitrosomethanamine; 3-Succinoylpyridine; 4-(Methylnitrosamino)-1-(3-pyridyl)-1-butanol; 1-(Methylnitrosoamino)-4-(3-pyridinyl)-1,4-butanediol; 5-(3-Pyridyl)-2-hydroxytetrahydrofuran; gamma-Hydroxy-3-pyridinebutanoate; alpha-[3-[(Hydroxymethyl)nitrosoamino]propyl]-3-pyridinemethanol; alpha-[3-(Nitrosoamino)propyl]-3-pyridinemethanol; 1-(3-Pyridinyl)-1,4-butanediol; Aflatoxin Q1; Aflatoxin B1-exo-8,9-epoxide; Aflatoxin B1 diol; Aflatoxin B1 dialdehyde; 6-[2,3-Dihydroxy-1-(hydroxymethyl)propyl]-1,2-dihydro-7-hydroxy-9-methoxy-cyclopenta[c][1]benzopyran-3,4-dione; 1,2,3,4-Tetrahydro-alpha,7-dihydroxy-beta-(hydroxymethyl)-9-methoxy-3,4-dioxocyclopenta[c][1]benzopyran-6-propanal; alpha-(1,2-Dihydroxyethyl)-1,2,3,4-tetrahydro-7-hydroxy-9-methoxy-3,4-dioxocyclopenta[c][1]benzopyran-6-acetaldehyde; Aflatoxin-M1-8,9-epoxide; Aflatoxin B1-endo-8,9-epoxide; 4-(Methylnitrosamino)-1-(1-oxido-3-pyridinyl)-1-butanone; 4-(Methylnitrosamino)-1-(3-pyridyl-N-oxide)-1-butanol; 7,12-Dimethylbenz[a]anthracene 5,6-oxide; 4-(Methylnitrosamino)-1-(3-pyridyl)-1-butanol glucuronide; NNAL-N-glucuronide; trans-5,6-Dihydro-5,6-dihydroxy-7,12-dimethylbenz[a]anthracene

This pathway is Metabolism of xenobiotics by cytochrome P450 - Struthio camelus australis (South African ostrich).
KEGG pathway scam00980
Class: Metabolism > Xenobiotics biodegradation and metabolism
